MapMan bin: Protein homeostasis > autophagy > initiation complex > accessory component ATG101
Species: Chenopodium quinoa
Database: MapMan bin assignment (MapMan store resource 546)
Identifier: 19.3.1.4
Parent bin: Protein homeostasis > autophagy > initiation complex

Genes assigned to this bin (3):
- aur62003832-ra
- aur62028910-ra
- aur62001971-ra
